EMBL GEMs Listeria aquatica FSL S10 1188: Pyruvate metabolism
Organism: Listeria aquatica FSL S10 1188
5 reactions and 4 genes.
The model file names no subsystems; reactions are grouped by the subsystem or pathway that their identifiers have in BiGG, VMH, KEGG or MetaCyc, so a group may be only a fragment of its pathway.

reaction | equation | compartment | EC | gene rule | PMID
ACKr: Acetate kinase | Acetate + ATP ⇌ Acetyl phosphate + ADP | cytosol | 2.7.2.15 | WP_036073754.1 | -
PTAr: Phosphotransacetylase | Acetyl-CoA + Phosphate ⇌ Acetyl phosphate + CoA | cytosol | 2.3.1.8 | WP_036072201.1 | -
POX2: Pyruvate Oxidase (2) | H+ + H2O + 1.5 O2 + Phosphate + Pyruvate → Acetyl phosphate + CO2 + 2 Hydrogen peroxide | cytosol | - | WP_036072464.1 | -
ALCD2ir: Alcohol dehydrogenase  reverse rxn  acetaldehyde   ethanol | Acetaldehyde + H+ + NADH → Ethanol + NAD+ | cytosol | 1.1.1.71 | WP_036070896.1 | -
ALCD2x: Alcohol dehydrogenase (ethanol) | Ethanol + NAD+ ⇌ Acetaldehyde + H+ + NADH | cytosol | 1.1.1.71 | WP_036070896.1 | -

Genes: WP_036073754.1, WP_036070896.1, WP_036072464.1, WP_036072201.1